MapMan bin: Phytohormone action > auxin > biosynthesis
Species: Eragrostis curvula
Database: MapMan bin assignment (PLAZA 5.0)
Identifier: 11.2.1
Parent bin: Phytohormone action > auxin
Child terms with annotated genes: Phytohormone action > auxin > biosynthesis > indole-3-pyruvic acid (IPyA) pathway (29); Phytohormone action > auxin > biosynthesis > indole-3-acetamide (IAM) pathway (2)

Phytohormone action > auxin > biosynthesis > indole-3-pyruvic acid (IPyA) pathway (29):
EJB05_02483, EJB05_02689, EJB05_07938, EJB05_08652, EJB05_12919, EJB05_17697, EJB05_28411, EJB05_28662, EJB05_28666, EJB05_28672, EJB05_28673, EJB05_28678, EJB05_28680, EJB05_29019, EJB05_29020, EJB05_29028, EJB05_31274, EJB05_32328, EJB05_32345, EJB05_32669, EJB05_32671, EJB05_33300, EJB05_33308, EJB05_33358, EJB05_33367,
EJB05_43178, EJB05_47060, EJB05_47580, EJB05_55910

Phytohormone action > auxin > biosynthesis > indole-3-acetamide (IAM) pathway (2):
EJB05_32067, EJB05_50094
